XMP biosynthesis via de novo pathway in Geoalkalibacter ferrihydriticus DSM 17813

Class: Purine metabolism. Proteins placed by automatic annotation (unreviewed entries).

Sub-pathway: XMP from IMP
Step 1 of 1: IMP dehydrogenase (EC 1.1.1.205). Genes: guaB (GFER_10975, A0A0C2EDP3)
  IMP + NAD(+) + H2O = XMP + NADH + H(+) [RHEA:11708]
